Organism: Glonium stellatum. Proteins placed by automatic annotation (unreviewed entries).

Member: pyridoxal 5'-phosphate synthase (glutamine hydrolyzing) (EC 4.3.3.6). Genes: AOQ84DRAFT_330923 (A0A8E2FCP1)
  aldehydo-D-ribose 5-phosphate + D-glyceraldehyde 3-phosphate + L-glutamine = pyridoxal 5'-phosphate + L-glutamate + phosphate + 3 H2O + H(+) [RHEA:31507]

Pathway: pyridoxal 5'-phosphate biosynthesis (cofactor biosynthesis) in Glonium stellatum.
